Organism: Eudromia elegans. Proteins placed by automatic annotation (unreviewed entries).

Other members. Genes: Nae1 (EUDELE_R08960, A0A7K7V3J1), Uba3 (EUDELE_R03225, A0A7K7V8M2)

Pathway: protein neddylation (protein modification) in Eudromia elegans.
